EMBL GEMs Clostridium carboxidivorans P7: Alternate Carbon Metabolism
Organism: Clostridium carboxidivorans P7
84 reactions and 88 genes.
The model file names no subsystems; reactions are grouped by the subsystem or pathway that their identifiers have in BiGG, VMH, KEGG or MetaCyc, so a group may be only a fragment of its pathway.

- H+ + NADPH + 2-Dehydro-D-gluconate => D-Gluconate + NADP+ in the cytosol. 2-dehydro-D-gluconate reductase (NADPH) (EC 1.1.1.215), no gene assigned.
- ATP + D-Gluconate => 6-Phospho-D-gluconate + ADP + H+ in the cytosol. Gluconokinase (EC 2.7.1.12), no gene assigned.
- Arbutin 6-phosphate + H2O => D-Glucose 6-phosphate + Hydroquinone in the cytosol. Arbutin 6-phosphate glucohydrolase (EC 3.2.1.86), encoded by WP_007062333.1.
- D-Glucose 1-phosphate <=> D-Glucose 6-phosphate in the cytosol. Phosphoglucomutase (EC 5.4.2.5), encoded by WP_007059874.1 or WP_007060555.1.
- NAD+ + Butanol <=> Butanal + H+ + NADH in the cytosol. Alcohol dehydrogenase (butanol) (EC 1.1.1, 1.1.1.-), encoded by WP_007063207.1.
- Butanal + H2O + Ferredoxin (oxidized form 4:2) <=> Butyrate (n-C4:0) + 3 H+ + Ferredoxin (reduced form 4:2) in the cytosol. Butyraldehyde:ferredoxin oxidoreductase, no gene assigned.
- 2-Oxobutanoate + CoA + Ferredoxin (oxidized form 4:2) <=> CO2 + H+ + Propanoyl-CoA + Ferredoxin (reduced form 4:2) in the cytosol. Pyruvate synthase, encoded by WP_007061351.1 and WP_007064349.1 and WP_048030010.1 and WP_048030012.1.
- 4-Methyl-2-oxopentanoate + CoA + Ferredoxin (oxidized form 4:2) <=> CO2 + H+ + Isovaleryl-CoA + Ferredoxin (reduced form 4:2) in the cytosol. 4-methyl-2-oxopentaoate dehydrogenase (ferredoxin), encoded by WP_007061351.1 and WP_007064349.1 and WP_048030010.1 and WP_048030012.1.
- 3-Methyl-2-oxobutanoate + CoA + Ferredoxin (oxidized form 4:2) <=> CO2 + H+ + Isobutyryl-CoA + Ferredoxin (reduced form 4:2) in the cytosol. 3-methyl-2-oxobutanoate dehydrogenase (ferredoxin), encoded by WP_007061351.1 and WP_007064349.1 and WP_048030010.1 and WP_048030012.1.
- (S)-3-Methyl-2-oxopentanoate + CoA + Ferredoxin (oxidized form 4:2) <=> CO2 + H+ + 2-Methylbutanoyl-CoA + Ferredoxin (reduced form 4:2) in the cytosol. 3-methyl-2-oxopentanoate dehydrogenase (ferredoxin), encoded by WP_007061351.1 and WP_007064349.1 and WP_048030010.1 and WP_048030012.1.
- Succinyl-CoA + 3-Methylbutanoic acid <=> Succinate + Isovaleryl-CoA in the cytosol. 3-oxoacid CoA-transferase (Succinyl-CoA: 3-methylbutanoate), encoded by WP_007064187.1.
- Phosphate + Propanoyl-CoA => CoA + Propanoyl phosphate in the cytosol. Phosphate acetyltransferase (EC 2.3.1.8), encoded by WP_007060117.1.
- ADP + Propanoyl phosphate <=> ATP + Propionate (n-C3:0) in the cytosol. Propionate kinase (EC 2.7.2.15), encoded by WP_007060116.1.
- ATP + CoA + Propionate (n-C3:0) => ADP + Phosphate + Propanoyl-CoA in the cytosol. Acetate-CoA ligase (ADP-forming) (EC 6.2.1.13), no gene assigned.
- Allantoate + 2 H+ + 2 H2O => CO2 + 2 Ammonium + (-)-Ureidoglycolate in the cytosol. Allantoate amidohydrolase (EC 3.5.3.9), encoded by WP_007061325.1.
- NAD+ + (-)-Ureidoglycolate => H+ + NADH + Oxalureate in the cytosol. Ureidoglycolate dehydrogenase (EC 1.1.1.350), encoded by WP_007061328.1.
- D-Altronate => 2-Dehydro-3-deoxy-D-gluconate + H2O in the cytosol. Altronate hydrolase (EC 4.2.1.7), encoded by WP_007062131.1.
- 2-Dehydro-3-deoxy-D-gluconate + ATP => 2-Dehydro-3-deoxy-D-gluconate 6-phosphate + ADP + H+ in the cytosol. 2-dehydro-3-deoxygluconokinase (EC 2.7.1.45), encoded by WP_007062133.1 or WP_007064977.1.
- N-Acetyl-D-mannosamine + ATP => N-Acetyl-D-mannosamine 6-phosphate + ADP + H+ in the cytosol. N-acetyl-D-mannosamine kinase (EC 2.7.1.60), encoded by WP_007061758.1.
- N-Acetyl-D-mannosamine 6-phosphate <=> N-Acetyl-D-glucosamine 6-phosphate in the cytosol. N-acetylmannosamine 6-phosphate epimerase (EC 5.1.3.9), no gene assigned.
- D Arabinose <=> D-Ribulose in the cytosol. L-fucose isomerase (EC 5.3.1.3), encoded by WP_007065229.1.
- L-Arabinose <=> L-Ribulose in the cytosol. L-arabinose isomerase (EC 5.3.1.4), encoded by WP_007059180.1.
- ATP + L-Ribulose => ADP + H+ + L-Ribulose 5-phosphate in the cytosol. L-ribulokinase (L-ribulose) (EC 2.7.1.16), encoded by WP_007059183.1 or WP_007064680.1.
- L-Ribulose 5-phosphate <=> D-Xylulose 5-phosphate in the cytosol. L-ribulose-phosphate 4-epimerase (EC 5.1.3.4), encoded by WP_007059100.1 or WP_007059181.1.
- L-Arginine + H2O => L-Citrulline + Ammonium in the cytosol. Arginine deiminase (EC 3.5.3.6), encoded by WP_007063449.1.
- H2O + 6pgg c => D-Glucose 6-phosphate + D-Glucose in the cytosol. 6-phospho-beta-glucosidase, encoded by WP_007062333.1.
- D-Glucose <=> D-Fructose in the cytosol. Xylose isomerase (EC 5.3.1.5), encoded by WP_007061694.1.
- ATP + D-Fructose => ADP + D-Fructose 6-phosphate + H+ in the cytosol. Hexokinase (D-fructose:ATP) (EC 2.7.1.4), encoded by WP_007065172.1.
- D-Fructose 6-phosphate + H2O => D-Fructose + Phosphate in the cytosol. D-fructose 6-phosphate phosphatase, encoded by WP_007061426.1 or WP_007064464.1.
- D-Mannose 6-phosphate <=> D-Fructose 6-phosphate in the cytosol. Mannose-6-phosphate isomerase (EC 5.3.1.8), encoded by WP_007059201.1 or WP_007059701.1.
- H2O + Cyclic diguanosine monophosphate => H+ + 5-Phosphoguanylyl(3->5)guanosine in the cytosol. 3,5-cyclic-nucleotide phosphodiesterase, encoded by WP_007058944.1 or WP_007059175.1 or WP_007059636.1 or WP_007060728.1 or WP_007061492.1 or WP_007062191.1 or WP_007062800.1 or WP_007063131.1 or WP_007065105.1 or WP_007065120.1 or WP_081457812.1 or WP_082141582.1.
- Cytidine + H2O => Cytosine + D-Ribose in the cytosol. Cytidine hydrolase (EC 3.2.2.8), encoded by WP_081457803.1.
- ATP + D-Ribose => ADP + H+ + Alpha-D-Ribose 5-phosphate in the cytosol. Ribokinase (EC 2.7.1.15), encoded by WP_007064812.1.
- Alpha-D-Ribose 1-phosphate <=> Alpha-D-Ribose 5-phosphate in the cytosol. Phosphopentomutase (EC 5.4.2, 5.4.2.2, 5.4.2.7), encoded by WP_007063138.1.
- H2O + Alpha-D-Ribose 5-phosphate => Phosphate + D-Ribose in the cytosol. Ribose 5-phosphate phosphatase, encoded by WP_007061426.1 or WP_007064464.1.
- ATP + Deoxyribose => 2-Deoxy-D-ribose 5-phosphate + ADP + H+ in the cytosol. Deoxyribokinase (EC 2.7.1.15), encoded by WP_007064812.1.
- 2-Deoxy-D-ribose 5-phosphate => Acetaldehyde + Glyceraldehyde 3-phosphate in the cytosol. Deoxyribose-phosphate aldolase (EC 4.1.2.4), encoded by WP_007060513.1.
- D-Tagatose 1,6-biphosphate <=> Dihydroxyacetone phosphate + Glyceraldehyde 3-phosphate in the cytosol. Tagatose-bisphosphate aldolase (EC 4.1.2.40), no gene assigned.
- Glycerol 3-phosphate + NADP+ <=> Dihydroxyacetone phosphate + H+ + NADPH in the cytosol. Glycerol-3-phosphate dehydrogenase (NADP) (EC 1.1.1.94), encoded by WP_007061480.1.
- L-Rhamnulose 1-phosphate <=> Dihydroxyacetone phosphate + L-Lactaldehyde in the cytosol. Rhamnulose-1-phosphate aldolase (EC 4.1.2.19), encoded by WP_007059276.1.
- H+ + L-Lactaldehyde + NADH <=> (S)-Propane-1,2-diol + NAD+ in the cytosol. Lacaldehyde reductase (S-propane-1,2-diol forming) (EC 1.1.1.77), encoded by WP_007061257.1 or WP_007063624.1.
- (S)-Propane-1,2-diol => H2O + Propanal in the cytosol. Propanediol dehydratase (EC 4.2.1.28), encoded by WP_007059957.1 and WP_007062654.1 and WP_007062655.1.
- 2-Deoxy-D-ribose 1-phosphate <=> 2-Deoxy-D-ribose 5-phosphate in the cytosol. Phosphopentomutase 2 (deoxyribose) (EC 5.4.2.7), encoded by WP_007063138.1.
- H2O + Sucrose 6-phosphate => D-Fructose + D-Glucose 6-phosphate in the cytosol. Beta-fructofuranosidase (EC 3.2.1.26), encoded by WP_007065173.1.
- Formyl-CoA + Oxalate <=> Formate + Oxalyl-CoA in the cytosol. Formyl-CoA Transferase (EC 2.8.3.16), encoded by WP_007063769.1.
- ATP + D-Fructose 1-phosphate => ADP + D-Fructose 1,6-bisphosphate + H+ in the cytosol. Fructose-1-phosphate kinase (EC 2.7.1.56), encoded by WP_007059804.1 or WP_007060445.1.
- H2O + Melibiose => D-Galactose + D-Glucose in the cytosol. A-galactosidase (melibiose) (EC 3.2.1.22), encoded by WP_007060167.1.
- ATP + D-Galactose <=> ADP + Alpha-D-Galactose 1-phosphate + H+ in the cytosol. Galactokinase (EC 2.7.1.6), no gene assigned.
- Alpha-D-Galactose 1-phosphate + UDPglucose <=> D-Glucose 1-phosphate + UDPgalactose in the cytosol. UDPglucose--hexose-1-phosphate uridylyltransferase (EC 2.7.7.12), no gene assigned.
- UDPglucose <=> UDPgalactose in the cytosol. UDPglucose 4-epimerase (EC 5.1.3.2), encoded by WP_007059087.1 or WP_007059577.1 or WP_007059579.1.
- Galactitol 1-phosphate + NAD+ <=> H+ + NADH + D-Tagatose 6-phosphate in the cytosol. Galactitol-1-phosphate dehydrogenase (EC 1.1.1.251, 1.1.1.), encoded by WP_007062327.1.
- ATP + D-Tagatose 6-phosphate => ADP + H+ + D-Tagatose 1,6-biphosphate in the cytosol. Phosphofructokinase (EC 2.7.1.56), encoded by WP_007059265.1.
- D-Glucuronate <=> D-Fructuronate in the cytosol. Glucuronate isomerase (D-glucuronate) (EC 5.3.1.12), encoded by WP_007062125.1.
- D-Mannonate + NAD+ <=> D-Fructuronate + H+ + NADH in the cytosol. Mannonate oxidoreductase (EC 1.1.1.57), encoded by WP_007062324.1.
- D-Galacturonate <=> D-Tagaturonate in the cytosol. Glucuronate isomerase (D-galacturonate) (EC 5.3.1.12), encoded by WP_007062125.1.
- D-Altronate + NAD+ <=> H+ + NADH + D-Tagaturonate in the cytosol. Tagaturonate reductase (EC 1.1.1.58), encoded by WP_007062130.1.
- H+ + Hydroxypyruvate + NADH => (R)-Glycerate + NAD+ in the cytosol. Hydroxypyruvate reductase (NADH) (EC 1.1.1.81), encoded by WP_007059833.1 or WP_007061390.1 or WP_007061557.1.
- H+ + Hydroxypyruvate + NADPH => (R)-Glycerate + NADP+ in the cytosol. Hydroxypyruvate reductase (NADPH) (EC 1.1.1.81), encoded by WP_007059833.1.
- Myo-Inositol + NADP+ <=> H+ + NADPH + 2-Inosose in the cytosol. Ketoinositol reductase, encoded by WP_007061925.1.
- D-Mannonate => 2-Dehydro-3-deoxy-D-gluconate + H2O in the cytosol. D-mannonate hydrolyase (EC 4.2.1.8), encoded by WP_007064979.1.
- 2-Oxobutanoate + CoA => Formate + Propanoyl-CoA in the cytosol. 2-Oxobutanoate formate lyase (EC 2.3.1.54), encoded by (WP_007059300.1 and WP_007064362.1) or (WP_007059690.1 and WP_007061353.1) or (WP_007059691.1 and WP_007061355.1) or (WP_007060871.1 and WP_048030331.1).
- ATP + CoA + Phenylacetic acid => AMP + Phenylacetyl-CoA + Diphosphate in the cytosol. Phenylacetate-CoA ligase (EC 6.2.1.30), encoded by WP_007062573.1.
- 2-Phosphoglycolate + H2O => Glycolate + Phosphate in the cytosol. Phosphoglycolate phosphatase (EC 3.1.3.18), encoded by WP_007059874.1 or WP_007060230.1.
- D-Mannose 1-phosphate <=> D-Mannose 6-phosphate in the cytosol. Phosphomannomutase (EC 5.4.2.8), encoded by WP_007059201.1 or WP_007061885.1.
- H2O + D-Mannose 6-phosphate => D-Mannose + Phosphate in the cytosol. Mannose 6-phosphate phosphatase, encoded by WP_007061426.1 or WP_007064464.1.
- ATP + D-Mannose => ADP + H+ + D-Mannose 6-phosphate in the cytosol. Hexokinase (D-mannose:ATP) (EC 2.7.1.7), no gene assigned.
- L-Rhamnose <=> L-Rhamnulose in the cytosol. L-rhamnose isomerase (EC 5.3.1.14), encoded by WP_007059275.1.
- ATP + L-Rhamnulose => ADP + H+ + L-Rhamnulose 1-phosphate in the cytosol. Rhamnulokinase (EC 2.7.1.5), encoded by WP_007059274.1.
- H2O + Uridine => D-Ribose + Uracil in the cytosol. Uridine hydrolase (EC 3.2.2.3), encoded by WP_081457803.1.
- D-Xylose <=> D-Xylulose in the cytosol. Xylose isomerase (EC 5.3.1.5), encoded by WP_007061694.1.
- ATP + D-Xylulose => ADP + H+ + D-Xylulose 5-phosphate in the cytosol. Xylulokinase (EC 2.7.1.17), encoded by WP_007061693.1.
- ATP + L-Xylulose => ADP + H+ + L-Xylulose 5-phosphate in the cytosol. L-xylulokinase (EC 2.7.1.53), encoded by WP_007061872.1.
- L-Xylulose 5-phosphate => L-Ribulose 5-phosphate in the cytosol. L-xylulose 5-phosphate 3-epimerase (EC 5.1.3.22), encoded by WP_007059100.1.
- Maltose + Maltotriose => D-Glucose + Maltotetraose in the cytosol. Amylomaltase (maltotriose) (EC 2.4.1.25), encoded by WP_007059289.1.
- Maltose + Maltotetraose => D-Glucose + Maltopentaose in the cytosol. Amylomaltase (maltotetraose) (EC 2.4.1.25), encoded by WP_007059289.1.
- Maltose + Maltopentaose => D-Glucose + Maltohexaose in the cytosol. Amylomaltase (maltopentaose) (EC 2.4.1.25), encoded by WP_007059289.1.
- Maltose + Maltohexaose => D-Glucose + Maltoheptaose in the cytosol. Amylomaltase (maltohexaose) (EC 2.4.1.25), encoded by WP_007059289.1.
- H2O + Maltoheptaose => D-Glucose + Maltohexaose in the cytosol. Maltodextrin glucosidase (maltoheptaose) (EC 3.2.1.20), encoded by WP_007060167.1.
- H2O + Maltohexaose => D-Glucose + Maltopentaose in the cytosol. Maltodextrin glucosidase (maltohexaose) (EC 3.2.1.20), encoded by WP_007060167.1.
- H2O + Maltopentaose => D-Glucose + Maltotetraose in the cytosol. Maltodextrin glucosidase (maltopentaose) (EC 3.2.1.74), encoded by WP_007060167.1.
- H2O + Maltotetraose => D-Glucose + Maltotriose in the cytosol. Maltodextrin glucosidase (maltotetraose), encoded by WP_007060167.1.
- H2O + Maltotriose => D-Glucose + Maltose in the cytosol. Maltodextrin glucosidase (maltotriose) (EC 3.2.1.20), encoded by WP_007060167.1.
- Glycerol 3-phosphate + H2O => Glycerol + Phosphate in the cytosol. Glycerol-3-phosphatase (EC 3.1.3.21), encoded by WP_007061426.1 or WP_007064464.1.
- ATP + Glycerol => ADP + Glycerol 3-phosphate + H+ in the cytosol. Glycerol kinase (EC 2.7.1.30), encoded by WP_007064269.1.

Genes: WP_007062333.1, WP_007063207.1, WP_007061325.1, WP_007062131.1, WP_007059289.1, WP_007061758.1, WP_007065229.1, WP_007059180.1, WP_007063449.1, WP_007058944.1, WP_007059175.1, WP_007059636.1, WP_007060728.1, WP_007061492.1, WP_007062191.1, WP_007062800.1, WP_007063131.1, WP_007065105.1, WP_007065120.1, WP_081457812.1, WP_082141582.1, WP_081457803.1, WP_007062133.1, WP_007064977.1, WP_007064812.1, WP_007060513.1, WP_007061426.1, WP_007064464.1, WP_007065173.1, WP_007063769.1, WP_007059804.1, WP_007060445.1, WP_007061480.1, WP_007060167.1, WP_007062327.1, WP_007064269.1, WP_007062125.1, WP_007065172.1, WP_007059833.1, WP_007061390.1, WP_007061557.1, WP_007061925.1, WP_007061257.1, WP_007063624.1, WP_007059201.1, WP_007059701.1, WP_007062324.1, WP_007064979.1, WP_007059300.1, WP_007064362.1, WP_007059690.1, WP_007061353.1, WP_007059691.1, WP_007061355.1, WP_007060871.1, WP_048030331.1, WP_007064187.1, WP_007062573.1, WP_007059265.1, WP_007059874.1, WP_007060230.1, WP_007060555.1, WP_007061885.1, WP_007061351.1, WP_007064349.1, WP_048030010.1, WP_048030012.1, WP_007060116.1, WP_007059957.1, WP_007062654.1, WP_007062655.1, WP_007063138.1, WP_007060117.1, WP_007059183.1, WP_007064680.1, WP_007059100.1, WP_007059181.1, WP_007059275.1, WP_007059274.1, WP_007059276.1, WP_007062130.1, WP_007059087.1, WP_007059577.1, WP_007059579.1, WP_007061328.1, WP_007061694.1, WP_007061693.1, WP_007061872.1